XMP biosynthesis via de novo pathway in Brevundimonas abyssalis TAR-001

Class: Purine metabolism. Proteins placed by automatic annotation (unreviewed entries).

Sub-pathway: XMP from IMP
Step 1 of 1: IMP dehydrogenase (EC 1.1.1.205). Genes: guaB (MBEBAB_0727, A0A8E0KMH7)
  IMP + NAD(+) + H2O = XMP + NADH + H(+) [RHEA:11708]
